Organism: Elaeis guineensis
Source: MapMan bin assignment (PLAZA 5.0)

Chlorophyllase (3):
p5.00_sc00074_p0004, p5.00_sc00197_p0028, p5.00_sc00197_p0029

Dephytylase (1):
p5.00_sc00456_p0005

7-hydroxymethyl a reductase (1):
p5.00_sc00076_p0120

B reductase complex (1):
p5.00_sc00001_p0394

PAO-phyllobilin pathway (6):
p5.00_sc00031_p0107, p5.00_sc00085_p0006, p5.00_sc00086_p0053, p5.00_sc00189_p0029, p5.00_sc00444_p0005, p5.00_sc00742_p0001

MapMan bin: Coenzyme metabolism > chlorophyll metabolism > chlorophyll catabolism
Identifier: 7.13.2
Parent bin: Coenzyme metabolism > chlorophyll metabolism
Child terms with annotated genes: Coenzyme metabolism > chlorophyll metabolism > chlorophyll catabolism > chlorophyllase (CLH) (3); Coenzyme metabolism > chlorophyll metabolism > chlorophyll catabolism > chlorophyll dephytylase (CLD) (1); Coenzyme metabolism > chlorophyll metabolism > chlorophyll catabolism > 7-hydroxymethyl chlorophyll(ide) a reductase (HCAR) (1); Coenzyme metabolism > chlorophyll metabolism > chlorophyll catabolism > chlorophyll b reductase complex (1); Coenzyme metabolism > chlorophyll metabolism > chlorophyll catabolism > PAO-phyllobilin pathway (6)
